Redox homeostasis > thiol-based redox regulation > thioredoxin activities > H-type thioredoxin
Phyllostachys edulis, MapMan bin assignment (PLAZA 5.0)

Identifier: 10.4.3.2
Parent bin: Redox homeostasis > thiol-based redox regulation > thioredoxin activities

Genes assigned to this bin (10):
PH02Gene08468 PH02Gene10676 PH02Gene13798 PH02Gene15553 PH02Gene15753 PH02Gene21962 PH02Gene23694 PH02Gene28985 PH02Gene32100 PH02Gene32372
